3,4-dihydroxybenzoate biosynthesis in Marinomonas mediterranea MMB-1

Class: Aromatic compound metabolism. Proteins placed by automatic annotation (unreviewed entries).

Sub-pathway: 3,4-dihydroxybenzoate from 3-dehydroquinate
Step 2 of 2: 3-dehydroshikimate dehydratase (EC 4.2.1.118). Genes: Marme_1426 (F2JX87)
  3-dehydroshikimate = 3,4-dihydroxybenzoate + H2O [RHEA:24848]
